Pathway: Mitophagy - animal - Phyllostomus discolor (pale spear-nosed bat)
KEGG pathway pdic04137
Organism: Phyllostomus discolor (pale spear-nosed bat) (Eukaryotes > Animals > Mammals > Chiroptera)
Projected from a reference pathway through KEGG orthologs, so not all of it need apply to this organism.
Class: Cellular Processes > Transport and catabolism

## Interactions and regulation (reference wiring, genes placed by orthology)
- Key: -> activation, -| inhibition, => induced expression, =| repressed expression, --- binding, -+- dissociation, ..> indirect effect, -/- lost interaction, ... state change.
- AMFR -> the complex of UBA52 group (UBA52, RPS27A, UBB, UBC, 114496160 [RP-L40e], 114499520 [RP-L40e], 114512124 [RP-L40e], 114513188 [RP-L40e], 114497783 [RP-S27Ae]) + MFN1 group (MFN1, MFN2, RHOT1, RHOT2, FKBP8, TOMM70) (ubiquitination)
- SMURF2/SMURF1 -> the complex of UBA52 group + MFN1 group (ubiquitination)
- TRAF2 -> the complex of UBA52 group + MFN1 group (ubiquitination)
- MARCHF5 -> the complex of UBA52 group + MFN1 group (ubiquitination)
- AMBRA1 -> PINK1; HUWE1
- PINK1 -> BCL2L1 (phosphorylation)
- BCL2L1 -| PGAM5
- PGAM5 -| FUNDC1 (dephosphorylation)
- FUNDC1 --- GABARAPL2 group (GABARAPL2, GABARAPL1, GABARAP, MAP1LC3B, MAP1LC3A, MAP1LC3C)
- HUWE1 -> the complex of UBA52 group + MFN1 group (ubiquitination)
- the complex of PINK1 + TOMM40L/TOMM40 + TOMM70 + TOMM20L/TOMM20 + TOMM7 -> SIAH1; ARIH1; BECN1/BECN2
- the complex of PINK1 + TOMM40L/TOMM40 + TOMM70 + TOMM20L/TOMM20 + TOMM7 -> PRKN (phosphorylation)
- ARIH1 -> the complex of UBA52 group + MFN1 group (ubiquitination)
- SIAH1 -> the complex of UBA52 group + MFN1 group (ubiquitination)
- PRKN -> the complex of UBA52 group + MFN1 group (ubiquitination)
- PRKN -| MFN2
- MFN2 --- OPA1
- MUL1 -> the complex of UBA52 group + MFN1 group (ubiquitination)
- TBK1 -> SQSTM1; CALCOCO2; OPTN (phosphorylation)
- CALCOCO2 --- GABARAPL2 group
- SQSTM1 --- GABARAPL2 group
- OPTN --- GABARAPL2 group
- USP8 -> PRKN
- USP15 -| MFN1 group
- MFN1 group --- TAX1BP1; SQSTM1; CALCOCO2; OPTN; NBR1
- TAX1BP1 --- GABARAPL2 group
- NBR1 --- GABARAPL2 group
- USP30 -| MFN1 group
- CSNK2A2/CSNK2A1/CSNK2B -| FUNDC1 (phosphorylation)
- SRC -| FUNDC1 (phosphorylation)
- ULK1 -> FUNDC1; BNIP3; 114502450 [BNIP3L] (phosphorylation)
- 114502450 [BNIP3L] --- GABARAPL2 group
- BNIP3 --- GABARAPL2 group
- EIF2AK3 phosphorylates EIF2S1/114500522 [EIF2S1]
- EIF2S1/114500522 [EIF2S1] -> ATF4
- ATF4 => PRKN
- HRAS group (HRAS, KRAS, NRAS, MRAS, RRAS, RRAS2) -> HIF1A (indirect effect)
- HIF1A => BNIP3; 114502450 [BNIP3L]
- MAPK10/MAPK8/MAPK9 -> JUN (phosphorylation)
- E2F1 => BNIP3
- RELA =| BNIP3
- BCL2L13 --- GABARAPL2 group
- FKBP8 --- GABARAPL2 group
- MUL1 --- GABARAPL2 group
- SAMM50 --- GABARAPL2 group
- PHB2 --- GABARAPL2 group
- NLRX1 --- GABARAPL2 group
- MTX1/MTX2/MTX3 --- GABARAPL2 group
- FOXO3 -> CITED2
- CITED2 =| 114502450 [BNIP3L]
- SP1 => 114502450 [BNIP3L]
- TP53 => 114502450 [BNIP3L]
- 114491624 [RABGEF1] -> RAB5A group (RAB5A, RAB5B, RAB5C, 114506938 [RAB5B])
- the complex of MON1B/MON1A + CCZ1 -> RAB7A/RAB7B
- PRKN -> MITF; TFEB; TFE3 (indirect effect)
- FIS1 -> TBC1D15/TBC1D17
- TBC1D15/TBC1D17 -> RAB7A/RAB7B

## Genes
- HRAS (114499504): GTPase HRas isoform X2 [K02833]
- 114496160: ubiquitin-like [K02927]
- 114499520: LOW QUALITY PROTEIN: uncharacterized protein LOC114499520 [K02927]
- UBA52 (114502682): ubiquitin-60S ribosomal protein L40 [K02927]
- 114512124: ubiquitin-60S ribosomal protein L40-like [K02927]
- 114513188: ubiquitin-60S ribosomal protein L40-like [K02927]
- 114497783: ubiquitin-like [K02977]
- RPS27A (114499254): ubiquitin-40S ribosomal protein S27a [K02977]
- CSNK2A2 (114488132): casein kinase II subunit alpha' isoform X1 [K03097; EC 2.7.11.1]
- CSNK2A1 (114505943): casein kinase II subunit alpha isoform X1 [K03097; EC 2.7.11.1]
- CSNK2B (114494606): casein kinase II subunit beta [K03115]
- TRAF2 (114504307): TNF receptor-associated factor 2 [K03173; EC 2.3.2.27]
- EIF2S1 (114492274): LOW QUALITY PROTEIN: eukaryotic translation initiation factor 2 subunit 1 [K03237]
- 114500522: LOW QUALITY PROTEIN: eukaryotic translation initiation factor 2 subunit 1-like [K03237]
- ATF4 (114512782): cyclic AMP-dependent transcription factor ATF-4 [K04374]
- MAPK10 (114492422): mitogen-activated protein kinase 10 isoform X1 [K04440; EC 2.7.11.24]
- MAPK8 (114496029): mitogen-activated protein kinase 8 [K04440; EC 2.7.11.24]
- MAPK9 (114509631): mitogen-activated protein kinase 9 isoform X2 [K04440; EC 2.7.11.24]
- JUN (114496428): transcription factor AP-1 [K04448]
- TP53 (114515376): cellular tumor antigen p53 isoform X1 [K04451]
- SIAH1 (114488135): E3 ubiquitin-protein ligase SIAH1 isoform X1 [K04506; EC 2.3.2.27]
- PRKN (114490084): E3 ubiquitin-protein ligase parkin [K04556; EC 2.3.2.31]
- BCL2L1 (114506927): bcl-2-like protein 1 [K04570]
- SMURF2 (114502376): E3 ubiquitin-protein ligase SMURF2 isoform X2 [K04678; EC 2.3.2.26]
- SMURF1 (114509284): E3 ubiquitin-protein ligase SMURF1 isoform X1 [K04678; EC 2.3.2.26]
- SP1 (114513239): transcription factor Sp1 [K04684]
- RELA (114499888): transcription factor p65 [K04735]
- TBK1 (114513223): LOW QUALITY PROTEIN: serine/threonine-protein kinase TBK1 [K05410; EC 2.7.11.10]
- PINK1 (114496669): serine/threonine-protein kinase PINK1, mitochondrial [K05688; EC 2.7.11.1]
- SRC (114506489): proto-oncogene tyrosine-protein kinase Src isoform X1 [K05704; EC 2.7.10.2]
- MFN2 (114496756): mitofusin 2 [K06030; EC 3.6.5.-]
- SAMM50 (114513245): outer membrane protein insertion porin family [K07277]
- KRAS (114512682): GTPase KRas isoform X1 [K07827]
- NRAS (114489186): GTPase NRas [K07828]
- RRAS (114511018): ras-related protein R-Ras [K07829]
- RRAS2 (114500321): ras-related protein R-Ras2 isoform X1 [K07830]
- MRAS (114501811): ras-related protein M-Ras [K07831]
- RHOT1 (114502577): mitochondrial Rho GTPase 1 [K07870; EC 3.6.5.-]
- RHOT2 (114503371): mitochondrial Rho GTPase 2 [K07871; EC 3.6.5.-]
- RAB5A (114501435): ras-related protein Rab-5A [K07887]
- 114506938: ras-related protein Rab-5B [K07888]
- RAB5B (114512721): ras-related protein Rab-5B isoform X1 [K07888]
- RAB5C (114503432): ras-related protein Rab-5C [K07889]
- RAB7A (114506480): ras-related protein Rab-7a [K07897; EC 3.6.5.2]
- RAB7B (114511996): Ras-related protein Rab-7B [K07898]
- HIF1A (114493394): hypoxia-inducible factor 1-alpha isoform X1 [K08268]
- BECN1 (114502486): beclin [K08334]
- BECN2 (114512273): beclin [K08334]
- GABARAPL2 (114488222): gamma-aminobutyric acid receptor-associated protein-like 2 [K08341]
- GABARAPL1 (114513354): gamma-aminobutyric acid receptor-associated protein-like 1 [K08341]
- GABARAP (114515006): gamma-aminobutyric acid receptor-associated protein [K08341]
- UBC (114510445): polyubiquitin-C [K08770]
- UBB (114515031): polyubiquitin-B isoform X2 [K08770]
- EIF2AK3 (114496093): eukaryotic translation initiation factor 2-alpha kinase 3 [K08860; EC 2.7.11.1]
- TFE3 (114504648): transcription factor E3 isoform X1 [K09105]
- FOXO3 (114495287): forkhead box protein O3 [K09408]
- MITF (114501454): LOW QUALITY PROTEIN: microphthalmia-associated transcription factor [K09455]
- FKBP8 (114502527): peptidyl-prolyl cis-trans isomerase FKBP8 isoform X1 [K09574; EC 5.2.1.8]
- MAP1LC3B (114488171): microtubule-associated protein 1 light chain [K10435]
- MAP1LC3A (114506952): microtubule-associated protein 1 light chain [K10435]
- MAP1LC3C (114512457): microtubule-associated protein 1 light chain [K10435]
- HUWE1 (114504763): E3 ubiquitin-protein ligase HUWE1 isoform X1 [K10592; EC 2.3.2.26]
- AMFR (114488124): E3 ubiquitin-protein ligase AMFR [K10636; EC 2.3.2.36]
- MARCHF5 (114496666): E3 ubiquitin-protein ligase MARCHF5 [K10660; EC 2.3.2.27]
- TOMM40L (114489415): mitochondrial import receptor subunit TOM40 [K11518]
- TOMM40 (114511332): mitochondrial import receptor subunit TOM40 [K11518]
- USP8 (114491512): LOW QUALITY PROTEIN: ubiquitin carboxyl-terminal hydrolase 8 [K11839; EC 3.4.19.12]
- USP30 (114510001): ubiquitin carboxyl-terminal hydrolase 30 isoform X1 [K11851; EC 3.4.19.12]
- ARIH1 (114491693): E3 ubiquitin-protein ligase ARIH1 [K11968; EC 2.3.2.31]
- NLRX1 (114499310): NLR family member X1 [K12653]
- VCP (114511303): transitional endoplasmic reticulum ATPase isoform X1 [K13525]
- SQSTM1 (114509393): sequestosome-1 isoform X1 [K14381]
- BNIP3 (114497019): BCL2/adenovirus E1B 19 kDa protein-interacting protein 3 [K15464]
- 114502450: BCL2/adenovirus E1B 19 kDa protein-interacting protein 3-like [K15465]
- BCL2L13 (114508552): Bcl-2-like protein 13 [K15485]
- TFEB (114495451): transcription factor EB [K15590]
- PGAM5 (114489738): serine/threonine-protein phosphatase PGAM5, mitochondrial isoform X1 [K15637; EC 3.1.3.16]
- MUL1 (114496615): mitochondrial ubiquitin ligase activator of NFKB 1 [K15688; EC 2.3.2.27]
- OPA1 (114489221): dynamin-like 120 kDa protein, mitochondrial [K17079; EC 3.6.5.5]
- PHB2 (114513558): prohibitin-2 [K17081]
- E2F1 (114506109): transcription factor E2F1 [K17454]
- TOMM70 (114490461): mitochondrial import receptor subunit TOM70 [K17768]
- TOMM20L (114491584): mitochondrial import receptor subunit TOM20 [K17770]
- TOMM20 (114512407): mitochondrial import receptor subunit TOM20 [K17770]
- TOMM7 (114507807): mitochondrial import receptor subunit TOM7 [K17771]
- MTX1 (114489190): metaxin [K17776]
- MTX2 (114494577): metaxin [K17776]
- MTX3 (114505175): metaxin [K17776]
- ATG9A (114493832): autophagy-related protein 9 [K17907]
- ATG9B (114507949): autophagy-related protein 9 [K17907]
- FIS1 (114510141): mitochondrial fission 1 protein [K17969]
- AMBRA1 (114499714): activating molecule in BECN1-regulated autophagy protein 1 [K17985]
- FUNDC1 (114505206): FUN14 domain-containing protein 1 [K17986]
- NBR1 (114502456): next to BRCA1 gene 1 protein [K17987]
- TBC1D17 (114511378): TBC1 domain family member 17 [K19945]
- OPTN (114492437): optineurin [K19946]
- 114491624: Rab5 GDP/GTP exchange factor [K20131]
- TBC1D15 (114512683): TBC1 domain family member 15 [K20168]
- MON1B (114488265): vacuolar fusion protein MON1 [K20195]
- MON1A (114501408): vacuolar fusion protein MON1 [K20195]
- USP15 (114513740): ubiquitin carboxyl-terminal hydrolase 15 isoform X1 [K21343; EC 3.4.19.12]
- TAX1BP1 (114507649): Tax1-binding protein 1 [K21347]
- CALCOCO2 (114502913): calcium-binding and coiled-coil domain-containing protein 2 [K21348]
- MFN1 (114489152): mitofusin 1 [K21356; EC 3.6.5.-]
- ULK1 (114489729): serine/threonine-protein kinase ULK1 isoform X1 [K21357; EC 2.7.11.1]
- CITED2 (114494517): Cbp/p300-interacting transactivator 2 [K21361]
- CCZ1 (114509638): vacuolar fusion protein CCZ1, animal type [K27045]
